Carbon fixation pathways in prokaryotes - Salinimonas sediminis
KEGG pathway salm00720
Organism: Salinimonas sediminis (Prokaryotes > Bacteria > other Gammaproteobacteria > Salinimonas)
Genes are placed on KEGG's reference pathway by orthology. The organism may not use every step.
Class: Metabolism > Energy metabolism

Reductive citrate cycle (Arnon-Buchanan cycle) (module M00173, partly present):
(1) Acetyl-CoA => Pyruvate. Reaction R01196 or R10866. No gene is listed for this step.
(2) Pyruvate => Phosphoenolpyruvate. ATP + Pyruvate + H2O <=> AMP + Phosphoenolpyruvate + Orthophosphate (R00199, EC 2.7.9.2). Catalysed by pyruvate, water dikinase: D0Y50_11180.
(3) Phosphoenolpyruvate => Oxaloacetate. Orthophosphate + Oxaloacetate <=> H2O + Phosphoenolpyruvate + CO2 (R00345, EC 4.1.1.31). Catalysed by phosphoenolpyruvate carboxylase: D0Y50_16315.
(4) Oxaloacetate => (S)-Malate. (S)-Malate + NAD+ <=> Oxaloacetate + NADH + H+ (R00342, EC 1.1.1.37). Catalysed by malate dehydrogenase: D0Y50_16330.
(5) (S)-Malate <=> Fumarate. (S)-Malate <=> Fumarate + H2O (R01082, EC 4.2.1.2). Catalysed by fumarate hydratase, class I: D0Y50_09330; fumarate hydratase, class II: D0Y50_11675.
(6) Fumarate <=> Succinate. Quinone + Succinate <=> Hydroquinone + Fumarate (R02164, EC 1.3.5.1). Catalysed by succinate dehydrogenase flavoprotein subunit: D0Y50_08950; succinate dehydrogenase iron-sulfur subunit: D0Y50_08955; succinate dehydrogenase cytochrome b subunit: sdhC (D0Y50_08940); succinate dehydrogenase membrane anchor subunit: sdhD (D0Y50_08945).
(7) Succinate => Succinyl-CoA. ATP + Succinate + CoA <=> ADP + Orthophosphate + Succinyl-CoA (R00405, EC 6.2.1.5). Catalysed by succinyl-CoA synthetase alpha subunit: D0Y50_08975; succinyl-CoA synthetase beta subunit: D0Y50_08970.
(8) Succinyl-CoA => 2-Oxoglutarate. Reaction R01197. No gene is listed for this step.
(9) 2-Oxoglutarate => Isocitrate. Isocitrate + NADP+ <=> 2-Oxoglutarate + CO2 + NADPH + H+ (R00267, EC 1.1.1.42). Catalysed by isocitrate dehydrogenase: D0Y50_11055.
(10) Isocitrate => cis-Aconitate. Isocitrate <=> cis-Aconitate + H2O (R01900, EC 4.2.1.3). Catalysed by aconitate hydratase 2 / 2-methylisocitrate dehydratase: acnB (D0Y50_03050); aconitate hydratase A / 2-methylisocitrate dehydratase: acnA (D0Y50_17825).
(11) cis-Aconitate => Citrate. Citrate <=> cis-Aconitate + H2O (R01325, EC 4.2.1.3). Catalysed by aconitate hydratase 2 / 2-methylisocitrate dehydratase: acnB; aconitate hydratase A / 2-methylisocitrate dehydratase: acnA.
(12) Citrate => (3S)-Citryl-CoA. Reaction R01322. No gene is listed for this step.
(13) (3S)-Citryl-CoA => Oxaloacetate + Acetyl-CoA. Reaction R00354. No gene is listed for this step.

Further reactions:
  Acetyl-CoA => Malonyl-CoA. ATP + Acetyl-CoA + HCO3- <=> ADP + Orthophosphate + Malonyl-CoA (R00742, EC 6.4.1.2). Catalysed by acetyl-CoA carboxylase, biotin carboxylase subunit: accC (D0Y50_00870); acetyl-CoA carboxylase carboxyl transferase subunit alpha: accA (D0Y50_04430); acetyl-CoA carboxylase carboxyl transferase subunit beta: D0Y50_12280; acetyl-CoA carboxylase biotin carboxyl carrier protein: D0Y50_00875.
  Acetoacetyl-CoA => Acetyl-CoA. 2 Acetyl-CoA <=> CoA + Acetoacetyl-CoA (R00238, EC 2.3.1.9). Catalysed by acetyl-CoA C-acetyltransferase: D0Y50_07655.
  10-Formyltetrahydrofolate => 5,10-Methenyltetrahydrofolate. 5,10-Methenyltetrahydrofolate + H2O <=> 10-Formyltetrahydrofolate + H+ (R01655, EC 3.5.4.9). Catalysed by methylenetetrahydrofolate dehydrogenase (NADP+) / methenyltetrahydrofolate cyclohydrolase: folD (D0Y50_13335).
  5,10-Methenyltetrahydrofolate => 5,10-Methylenetetrahydrofolate. 5,10-Methylenetetrahydrofolate + NADP+ <=> 5,10-Methenyltetrahydrofolate + NADPH (R01220, EC 1.5.1.5). Catalysed by methylenetetrahydrofolate dehydrogenase (NADP+) / methenyltetrahydrofolate cyclohydrolase: folD.
  5,10-Methylenetetrahydrofolate => 5-Methyltetrahydrofolate. 5-Methyltetrahydrofolate + NAD+ <=> 5,10-Methylenetetrahydrofolate + NADH + H+ (R07168, EC 1.5.1.54). Catalysed by methylenetetrahydrofolate reductase (NADH): D0Y50_17220.
  Acetyl phosphate <=> Acetate. ATP + Acetate <=> ADP + Acetyl phosphate (R00315, EC 2.7.2.1). Catalysed by acetate kinase: D0Y50_16055.
  Acetate => Acetyl-CoA. ATP + Acetate + CoA <=> AMP + Diphosphate + Acetyl-CoA (R00235, EC 6.2.1.1). Catalysed by acetyl-CoA synthetase: acs (D0Y50_16470).
